A KEGG organism pathway
Organism: Clostridium innocuum (Prokaryotes > Bacteria > Clostridia > Clostridium)
Derived from the reference map by orthology, which does not show that the pathway is active here.

[Interactions and regulation (reference wiring, genes placed by orthology)]
- Oxygen activates G4D55_16540 [ciaH].
- G4D55_19930 [luxS] is linked to R-THMF (relation type not given).

[Genes]
- G4D55_17370: anthranilate synthase component I [K01657; EC 4.1.3.27]
- G4D55_17375: aminodeoxychorismate/anthranilate synthase component II [K01658; EC 4.1.3.27]
- G4D55_03350: ABC transporter ATP-binding protein [K01995]
- G4D55_03355: ABC transporter ATP-binding protein [K01996]
- G4D55_03340: branched-chain amino acid ABC transporter permease [K01997]
- G4D55_03345: branched-chain amino acid ABC transporter permease [K01998]
- G4D55_03335: ABC transporter substrate-binding protein [K01999]
- G4D55_05425: ABC transporter ATP-binding protein [K02031]
- G4D55_05430: dipeptide ABC transporter ATP-binding protein [K02032]
- G4D55_05415: ABC transporter permease [K02033]
- G4D55_05420: ABC transporter permease [K02034]
- G4D55_05410: ABC transporter substrate-binding protein [K02035]
- secA (G4D55_18620): preprotein translocase subunit SecA [K03070; EC 7.4.2.8]
- secE (G4D55_18140): preprotein translocase subunit SecE [K03073]
- secG (G4D55_18110): preprotein translocase subunit SecG [K03075]
- secY (G4D55_03835): preprotein translocase subunit SecY [K03076]
- ffh (G4D55_10095): signal recognition particle protein [K03106; EC 3.6.5.4]
- ftsY (G4D55_11540): fused signal recognition particle receptor [K03110]
- G4D55_19930: S-ribosylhomocysteine lyase [K07173; EC 4.4.1.21]
- spo0A (G4D55_10745): sporulation transcription factor Spo0A [K07699]
- G4D55_11265: DMT family transporter [K09936]
- G4D55_03380: dipeptide ABC transporter ATP-binding protein [K10823]
- G4D55_07560: Crp\/Fnr family transcriptional regulator [K10914]
- ribD (G4D55_04565): bifunctional diaminohydroxyphosphoribosylaminopyrimidine deaminase/5-amino-6-(5-phosphoribosylamino)uracil reductase RibD [K11752; EC 3.5.4.26, 1.1.1.193]
- G4D55_16540: HAMP domain-containing histidine kinase [K14982; EC 2.7.13.3]
- G4D55_03445: peptide ABC transporter substrate-binding protein [K15580]
- G4D55_03365: ABC transporter permease [K15581]
- G4D55_03370: ABC transporter permease [K15582]
- G4D55_03375: ABC transporter ATP-binding protein [K15583]
- G4D55_11815: helix-turn-helix transcriptional regulator [K20480]

Name of this pathway: Quorum sensing - Clostridium innocuum
KEGG pathway ciu02024
Class: Cellular Processes > Cellular community - prokaryotes
